A KEGG organism pathway
Organism: Bartonella krasnovii OE 1-1 (Prokaryotes > Bacteria > Alphaproteobacteria > Bartonella)
The steps and any description are KEGG's general ones. This genome's genes are matched to them by orthology.

Reactions
Geranylgeranyl diphosphate => Prephytoene diphosphate. 2 Geranylgeranyl diphosphate <=> Diphosphate + Prephytoene diphosphate (R02065, EC 2.5.1.32). Catalysed by 15-cis-phytoene synthase: D1092_02280.
Prephytoene diphosphate => 15-cis-Phytoene. Prephytoene diphosphate <=> Diphosphate + 15-cis-Phytoene (R04218, EC 2.5.1.32). Catalysed by 15-cis-phytoene synthase: D1092_02280.
Prephytoene diphosphate => 15-cis-Phytoene. Prephytoene diphosphate <=> all-trans-Phytoene + Diphosphate (R07270, EC 2.5.1.32). Catalysed by 15-cis-phytoene synthase: D1092_02280.

This pathway is Carotenoid biosynthesis - Bartonella krasnovii OE 1-1.
KEGG pathway barn00906
Class: Metabolism > Metabolism of terpenoids and polyketides
